Organism: Phellinidium pouzarii. Proteins placed by automatic annotation (unreviewed entries).

Other members. Genes: EW145_g8162 (A0A4S4K8U5), EW145_g7023 (A0A4S4KRB0), EW145_g5899 (A0A4S4KYL8), EW145_g5856 (A0A4S4KYM2), EW145_g5662 (A0A4S4L137), EW145_g4649 (A0A4S4L2P9), EW145_g3162 (A0A4S4L9M7), EW145_g1086 (A0A4S4LHM0), EW145_g671 (A0A4S4LJC3), EW145_g663 (A0A4S4LN02), EW145_g3421 (A0A4V3XCV9)

Pathway: glycosylphosphatidylinositol-anchor biosynthesis (glycolipid biosynthesis) in Phellinidium pouzarii.
